L-histidine biosynthesis in Tessaracoccus bendigoensis DSM 12906

Class: Amino-acid biosynthesis. Proteins placed by automatic annotation (unreviewed entries).

Sub-pathway: L-histidine from 5-phospho-alpha-D-ribose 1-diphosphate
Step 1 of 9: ATP phosphoribosyltransferase (EC 2.4.2.17). Genes: hisG (SAMN02745244_02770, A0A1M6KA40)
  1-(5-phospho-beta-D-ribosyl)-ATP + diphosphate = 5-phospho-alpha-D-ribose 1-diphosphate + ATP [RHEA:18473]
Step 2 of 9: phosphoribosyl-ATP diphosphatase (EC 3.6.1.31). Genes: hisE (SAMN02745244_02769, A0A1M6KA64)
  1-(5-phospho-beta-D-ribosyl)-ATP + H2O = 1-(5-phospho-beta-D-ribosyl)-5'-AMP + diphosphate + H(+) [RHEA:22828]
Step 3 of 9: phosphoribosyl-AMP cyclohydrolase (EC 3.5.4.19); phosphoribosyl-ATP diphosphatase (EC 3.6.1.31). Genes: hisI (SAMN02745244_00722, A0A1M6CNW6)
  1-(5-phospho-beta-D-ribosyl)-5'-AMP + H2O = 1-(5-phospho-beta-D-ribosyl)-5-[(5-phospho-beta-D-ribosylamino)methylideneamino]imidazole-4-carboxamide [RHEA:20049]
  1-(5-phospho-beta-D-ribosyl)-ATP + H2O = 1-(5-phospho-beta-D-ribosyl)-5'-AMP + diphosphate + H(+) [RHEA:22828]
Step 4 of 9: 1-(5-phosphoribosyl)-5-[(5-phosphoribosylamino)methylideneamino]imidazole-4-carboxamide isomerase (EC 5.3.1.16). Genes: hisA (SAMN02745244_00704, A0A1M6CLM9)
  1-(5-phospho-beta-D-ribosyl)-5-[(5-phospho-beta-D-ribosylamino)methylideneamino]imidazole-4-carboxamide = 5-[(5-phospho-1-deoxy-D-ribulos-1-ylimino)methylamino]-1-(5-phospho-beta-D-ribosyl)imidazole-4-carboxamide [RHEA:15469]
Step 5 of 9: imidazole glycerol-phosphate synthase (EC 4.3.2.10). Genes: hisF (SAMN02745244_03106, A0A1M6LKQ0)
  5-[(5-phospho-1-deoxy-D-ribulos-1-ylimino)methylamino]-1-(5-phospho-beta-D-ribosyl)imidazole-4-carboxamide + L-glutamine = D-erythro-1-(imidazol-4-yl)glycerol 3-phosphate + 5-amino-1-(5-phospho-beta-D-ribosyl)imidazole-4-carboxamide + L-glutamate + H(+) [RHEA:24793]
Step 5 of 9: imidazole glycerol-phosphate synthase (EC 4.3.2.10); glutaminase (EC 3.5.1.2). Genes: hisH (SAMN02745244_00705, A0A1M6CLR8)
  5-[(5-phospho-1-deoxy-D-ribulos-1-ylimino)methylamino]-1-(5-phospho-beta-D-ribosyl)imidazole-4-carboxamide + L-glutamine = D-erythro-1-(imidazol-4-yl)glycerol 3-phosphate + 5-amino-1-(5-phospho-beta-D-ribosyl)imidazole-4-carboxamide + L-glutamate + H(+) [RHEA:24793]
  L-glutamine + H2O = L-glutamate + NH4(+) [RHEA:15889]
Step 6 of 9: imidazoleglycerol-phosphate dehydratase (EC 4.2.1.19). Genes: hisB (SAMN02745244_00706, A0A1M6CLT4)
  D-erythro-1-(imidazol-4-yl)glycerol 3-phosphate = 3-(imidazol-4-yl)-2-oxopropyl phosphate + H2O [RHEA:11040]
Step 7 of 9: histidinol-phosphate transaminase (EC 2.6.1.9). Genes: hisC (SAMN02745244_00707, A0A1M6CMF9)
  L-histidinol phosphate + 2-oxoglutarate = 3-(imidazol-4-yl)-2-oxopropyl phosphate + L-glutamate [RHEA:23744]
Step 9 of 9: histidinol dehydrogenase (EC 1.1.1.23). Genes: hisD (SAMN02745244_00708, A0A1M6CMZ7)
  L-histidinol + 2 NAD(+) + H2O = L-histidine + 2 NADH + 3 H(+) [RHEA:20641]
